One subsystem of ecModel (Yeast-Species-GEMs, ec_Saccharomyces_cerevisiae_GEM), a genome-scale metabolic model of Saccharomyces cerevisiae S288C: 47 reactions and 14 genes.

- 3-aminopropanal + H2O + NAD => pmet_r_0172 in the cytoplasm. aldehyde dehydrogenase (3-aminopropanal, NAD) (arm), encoded by HFD1 [YMR110C] or ALD3 [YMR169C] or ALD2 [YMR170C].
- pmet_r_0172 + 4.1152e-06 prot_Q04458 => beta-alanine + 2 H+ + NADH in the cytoplasm. aldehyde dehydrogenase (3-aminopropanal, NAD) (No1), encoded by HFD1 [YMR110C].
- pmet_r_0172 + 4.1152e-06 prot_P54114 => beta-alanine + 2 H+ + NADH in the cytoplasm. aldehyde dehydrogenase (3-aminopropanal, NAD) (No2), encoded by ALD3 [YMR169C].
- pmet_r_0172 + 4.1152e-06 prot_P47771 => beta-alanine + 2 H+ + NADH in the cytoplasm. aldehyde dehydrogenase (3-aminopropanal, NAD) (No3), encoded by ALD2 [YMR170C].
- acetaldehyde + H2O + NAD => pmet_r_2116 in the cytoplasm. acetaldehyde dehydrogenase (arm), encoded by ALD5 [YER073W] or HFD1 [YMR110C] or ALD3 [YMR169C] or ALD2 [YMR170C] or ALD4 [YOR374W] or ALD6 [YPL061W].
- 7.7375e-06 prot_P40047 + pmet_r_2116 => acetate + H+ + NADH in the cytoplasm. acetaldehyde dehydrogenase (No1), encoded by ALD5 [YER073W].
- 1.41e-05 prot_Q04458 + pmet_r_2116 => acetate + H+ + NADH in the cytoplasm. acetaldehyde dehydrogenase (No2), encoded by HFD1 [YMR110C].
- 1.41e-05 prot_P54114 + pmet_r_2116 => acetate + H+ + NADH in the cytoplasm. acetaldehyde dehydrogenase (No3), encoded by ALD3 [YMR169C].
- 1.41e-05 prot_P47771 + pmet_r_2116 => acetate + H+ + NADH in the cytoplasm. acetaldehyde dehydrogenase (No4), encoded by ALD2 [YMR170C].
- 7.7375e-06 prot_P46367 + pmet_r_2116 => acetate + H+ + NADH in the cytoplasm. acetaldehyde dehydrogenase (No5), encoded by ALD4 [YOR374W].
- 3.655e-06 prot_P54115 + pmet_r_2116 => acetate + H+ + NADH in the cytoplasm. acetaldehyde dehydrogenase (No6), encoded by ALD6 [YPL061W].
- 2-oxoadipic acid + L-glutamate => pmet_r_0018 in the cytoplasm. 2-aminoadipate transaminase (arm), encoded by YER152C or ARO8 [YGL202W] or BNA3 [YJL060W].
- pmet_r_0018 + 1.8038e-07 prot_P10356 => 2-oxoglutarate + L-2-aminoadipate in the cytoplasm. 2-aminoadipate transaminase (No1), encoded by YER152C.
- 2-oxoglutarate + L-aspartate => pmet_r_0216 in the cytoplasm. aspartate transaminase (arm), encoded by AAT2 [YLR027C] or AAT1 [YKL106W].
- pmet_r_0216 + 8.6266e-07 prot_P23542 => L-glutamate + oxaloacetate in the cytoplasm. aspartate transaminase (No1), encoded by AAT2 [YLR027C].
- 3-(imidazol-4-yl)-2-oxopropyl dihydrogen phosphate + L-glutamate + 0.0060386 prot_P07172 => 2-oxoglutarate + L-histidinol phosphate in the cytoplasm. histidinol-phosphate transaminase (No1), encoded by HIS5 [YIL116W].
- 2-oxoglutarate + erythro-4-hydroxy-L-glutamic acid + 8.6266e-07 prot_P23542 => 4-hydroxy-2-oxoglutarate + L-glutamate in the cytoplasm. L-erythro-4-hydroxyglutamate:2-oxoglutarate aminotransferase (No1), encoded by AAT2 [YLR027C].
- 3-(4-hydroxyphenyl)pyruvate + L-glutamate + 6.3857e-06 prot_P53090 => 2-oxoglutarate + L-tyrosine in the cytoplasm. tyrosine transaminase (No1), encoded by ARO8 [YGL202W].
- 2-oxoglutarate + L-phenylalanine + 6.3857e-06 prot_P53090 => keto-phenylpyruvate + L-glutamate in the cytoplasm. phenylalanine transaminase (No1), encoded by ARO8 [YGL202W].
- H+ + keto-phenylpyruvate + 4.8733e-07 prot_Q06408 => CO2 + phenylacetaldehyde in the cytoplasm. phenylpyruvate decarboxylase (No1), encoded by ARO10 [YDR380W].
- H2O + NAD + phenylacetaldehyde => pmet_r_0185 in the cytoplasm. aldehyde dehydrogenase (phenylacetaldehyde, NAD) (arm), encoded by ALD3 [YMR169C] or ALD2 [YMR170C].
- 5.5556e-06 prot_P54114 + pmet_r_0185 => 2 H+ + NADH + phenylacetic acid in the cytoplasm. aldehyde dehydrogenase (phenylacetaldehyde, NAD) (No1), encoded by ALD3 [YMR169C].
- 5.5556e-06 prot_P47771 + pmet_r_0185 => 2 H+ + NADH + phenylacetic acid in the cytoplasm. aldehyde dehydrogenase (phenylacetaldehyde, NAD) (No2), encoded by ALD2 [YMR170C].
- keto-phenylpyruvate + L-tryptophan + 9.8155e-07 prot_P38840 => indole-3-pyruvate + L-phenylalanine in the cytoplasm. tryptophan transaminase (No1), encoded by ARO9 [YHR137W].
- L-phenylalanine + pyruvate + 9.8155e-07 prot_P38840 => keto-phenylpyruvate + L-alanine in the cytoplasm. phenylalanine transaminase (No1), encoded by ARO9 [YHR137W].
- keto-phenylpyruvate + L-glutamate + 6.3857e-06 prot_P53090 => 2-oxoglutarate + L-phenylalanine in the cytoplasm. phenylalanine transaminase (reversible) (No1), encoded by ARO8 [YGL202W].
- 2-oxoglutarate + L-tryptophan + 6.3857e-06 prot_P53090 => indole-3-pyruvate + L-glutamate in the cytoplasm. tryptophan transaminase (No1), encoded by ARO8 [YGL202W].
- L-glutamate + oxaloacetate => pmet_r_0216_REV in the cytoplasm. aspartate transaminase (reversible) (arm), encoded by AAT2 [YLR027C] or AAT1 [YKL106W].
- 4.8393e-07 prot_P23542 + pmet_r_0216_REV => 2-oxoglutarate + L-aspartate in the cytoplasm. aspartate transaminase (reversible) (No1), encoded by AAT2 [YLR027C].
- 2-oxoglutarate + L-2-aminoadipate => pmet_r_0018_REV in the cytoplasm. 2-aminoadipate transaminase (reversible) (arm), encoded by YER152C or ARO8 [YGL202W] or BNA3 [YJL060W].
- 3.6216e-05 prot_P10356 + pmet_r_0018_REV => 2-oxoadipic acid + L-glutamate in the cytoplasm. 2-aminoadipate transaminase (reversible) (No1), encoded by YER152C.
- 6.3857e-06 prot_P53090 + pmet_r_0018_REV => 2-oxoadipic acid + L-glutamate in the cytoplasm. 2-aminoadipate transaminase (reversible) (No2), encoded by ARO8 [YGL202W].
- 3.6216e-05 prot_P47039 + pmet_r_0018_REV => 2-oxoadipic acid + L-glutamate in the cytoplasm. 2-aminoadipate transaminase (reversible) (No3), encoded by BNA3 [YJL060W].
- 2-oxoglutarate + L-tyrosine + 6.3857e-06 prot_P53090 => 3-(4-hydroxyphenyl)pyruvate + L-glutamate in the cytoplasm. tyrosine transaminase (reversible) (No1), encoded by ARO8 [YGL202W].
- 3-(4-hydroxyphenyl)pyruvate + L-alanine + 1.8038e-07 prot_P38840 => L-tyrosine + pyruvate in the cytoplasm. tyrosine transaminase (No1), encoded by ARO9 [YHR137W].
- L-tyrosine + pyruvate + 1.9984e-06 prot_P38840 => 3-(4-hydroxyphenyl)pyruvate + L-alanine in the cytoplasm. tyrosine transaminase (reversible) (No1), encoded by ARO9 [YHR137W].
- keto-phenylpyruvate + L-alanine + 1.8038e-07 prot_P38840 => L-phenylalanine + pyruvate in the cytoplasm. phenylalanine transaminase (reversible) (No1), encoded by ARO9 [YHR137W].
- 4.8393e-07 prot_Q01802 + pmet_r_0216_REV => 2-oxoglutarate + L-aspartate in the cytoplasm. aspartate transaminase (reversible) (No2), encoded by AAT1 [YKL106W].
- pmet_r_0216 + 8.6266e-07 prot_Q01802 => L-glutamate + oxaloacetate in the cytoplasm. aspartate transaminase (No2), encoded by AAT1 [YKL106W].
- pmet_r_0018 + 6.3857e-06 prot_P53090 => 2-oxoglutarate + L-2-aminoadipate in the cytoplasm. 2-aminoadipate transaminase (No2), encoded by ARO8 [YGL202W].
- pmet_r_0018 + 1.8038e-07 prot_P47039 => 2-oxoglutarate + L-2-aminoadipate in the cytoplasm. 2-aminoadipate transaminase (No3), encoded by BNA3 [YJL060W].
- L-glutamate [mitochondrion] + oxaloacetate [mitochondrion] + 4.8393e-07 prot_Q01802 [cytoplasm] => 2-oxoglutarate [mitochondrion] + L-aspartate [mitochondrion]. aspartate transaminase (No1), encoded by AAT1 [YKL106W].
- 2-oxoglutarate [mitochondrion] + erythro-4-hydroxy-L-glutamic acid [mitochondrion] + 8.6266e-07 prot_Q01802 [cytoplasm] => 4-hydroxy-2-oxoglutarate [mitochondrion] + L-glutamate [mitochondrion]. L-erythro-4-hydroxyglutamate:2-oxoglutarate aminotransferase (No1), encoded by AAT1 [YKL106W].
- 2-oxoglutarate [peroxisome] + L-aspartate [peroxisome] + 8.6266e-07 prot_P23542 [cytoplasm] => L-glutamate [peroxisome] + oxaloacetate [peroxisome]. aspartate transaminase (No1), encoded by AAT2 [YLR027C].
- 3-(4-hydroxyphenyl)pyruvate [peroxisome] + L-glutamate [peroxisome] + 1.9841e-05 prot_P23542 [cytoplasm] => 2-oxoglutarate [peroxisome] + L-tyrosine [peroxisome]. tyrosine transaminase (No1), encoded by AAT2 [YLR027C].
- 2-oxoglutarate [peroxisome] + erythro-4-hydroxy-L-glutamic acid [peroxisome] + 8.6266e-07 prot_P23542 [cytoplasm] => 4-hydroxy-2-oxoglutarate [peroxisome] + L-glutamate [peroxisome]. L-erythro-4-hydroxyglutamate:2-oxoglutarate aminotransferase (No1), encoded by AAT2 [YLR027C].
- L-glutamate [peroxisome] + oxaloacetate [peroxisome] + 4.8393e-07 prot_P23542 [cytoplasm] => 2-oxoglutarate [peroxisome] + L-aspartate [peroxisome]. aspartate transaminase (reversible) (No1), encoded by AAT2 [YLR027C].

Subsystem: Phenylalanine metabolism